Polypeptide chain elongation in Listeria grayi DSM 20601

Class: Protein biosynthesis. Proteins placed by automatic annotation (unreviewed entries).

Other members. Genes: efp (HMPREF0556_12455, D7V017)
